A KEGG organism pathway
Organism: Klebsiella quasivariicola (Prokaryotes > Bacteria > Enterobacteria > Klebsiella)
The steps and any description are KEGG's general ones. This genome's genes are matched to them by orthology.
Only part of this genome's gene assignments is listed here.

Reactions:
  Acetyl phosphate <=> Acetate. ATP + Acetate <=> ADP + Acetyl phosphate (R00315, EC 2.7.2.1). Catalysed by acetate kinase: B8P98_08335.
  Taurine => 5-L-Glutamyl-taurine. (5-L-Glutamyl)-peptide + Taurine <=> Peptide + 5-L-Glutamyl-taurine (R01687, EC 2.3.2.2). Catalysed by gamma-glutamyltranspeptidase / glutathione hydrolase: B8P98_01590.

Name of this pathway: Taurine and hypotaurine metabolism - Klebsiella quasivariicola
KEGG pathway kqv00430
Class: Metabolism > Metabolism of other amino acids

Modules complete in this genome:
  Phosphate acetyltransferase-acetate kinase pathway, acetyl-CoA => acetate (M00579)
